Organism: Amborella trichopoda
Source: MapMan bin assignment (PLAZA 5.0)

Protein complex (9):
ATR0307G119 ATR0827G119 ATR0561G208 ATR0681G106 ATR0706G230 ATR1120G113 ATR0680G193 ATR1096G035 ATR0568G042

Protein (1):
ATR0115G016

Factor (8):
ATR0665G440 ATR0829G017 ATR0564G433 ATR0681G345 ATR0037G005 ATR0697G075 ATR0626G267 ATR0099G052

MapMan bin: Multi-process regulation > SnRK1-kinase regulatory system
Identifier: 27.3
Parent bin: Multi-process regulation
Child terms with annotated genes: Multi-process regulation > SnRK1-kinase regulatory system > SnRK1 protein kinase complex (9); Multi-process regulation > SnRK1-kinase regulatory system > SnRK1-activating protein kinase (GRIK) (1); Multi-process regulation > SnRK1-kinase regulatory system > SnRK1-interacting factor (FLZ) (8)
